Glycine, serine and threonine metabolism - Methylibium sp. Pch-M
KEGG pathway metp00260
Organism: Methylibium sp. Pch-M (Prokaryotes > Bacteria > Betaproteobacteria > Methylibium)
The steps and any description are KEGG's general ones. This genome's genes are matched to them by orthology.
Only part of this genome's gene assignments is listed here.
Class: Metabolism > Amino acid metabolism

Serine is derived from 3-phospho-D-glycerate, an intermediate of glycolysis, and glycine is derived from serine. Threonine is an essential amino acid, which animals cannot synthesize. In bacteria and plants, threonine is derived from aspartate.

Threonine biosynthesis, aspartate => homoserine => threonine (module M00018, complete in this genome)
1) L-Aspartate => 4-Phospho-L-aspartate. ATP + L-Aspartate <=> ADP + 4-Phospho-L-aspartate (R00480, EC 2.7.2.4). Catalysed by aspartate kinase: C1M51_15835.
2) 4-Phospho-L-aspartate => L-Aspartate 4-semialdehyde. L-Aspartate 4-semialdehyde + Orthophosphate + NADP+ <=> 4-Phospho-L-aspartate + NADPH + H+ (R02291, EC 1.2.1.11). Catalysed by aspartate-semialdehyde dehydrogenase: asd (C1M51_16875).
3) L-Aspartate 4-semialdehyde <=> L-Homoserine. L-Homoserine + NAD+ <=> L-Aspartate 4-semialdehyde + NADH + H+ (R01773, EC 1.1.1.3). Catalysed by homoserine dehydrogenase: C1M51_00500. Alternatively: L-Homoserine + NADP+ <=> L-Aspartate 4-semialdehyde + NADPH + H+ (R01775, EC 1.1.1.3). Catalysed by homoserine dehydrogenase: C1M51_00500.
4) L-Homoserine => O-Phospho-L-homoserine. ATP + L-Homoserine <=> ADP + O-Phospho-L-homoserine (R01771, EC 2.7.1.39). Catalysed by homoserine kinase type II: C1M51_02425.
5) O-Phospho-L-homoserine => L-Threonine. O-Phospho-L-homoserine + H2O <=> L-Threonine + Orthophosphate (R01466, EC 4.2.3.1). Catalysed by threonine synthase: C1M51_00495.

Serine biosynthesis, glycerate-3P => serine (module M00020, complete in this genome)
1) 3-Phospho-D-glycerate <=> 3-Phosphonooxypyruvate. 3-Phospho-D-glycerate + NAD+ <=> 3-Phosphonooxypyruvate + NADH + H+ (R01513, EC 1.1.1.95). Catalysed by D-3-phosphoglycerate dehydrogenase / 2-oxoglutarate reductase: C1M51_02475, C1M51_18465.
2) 3-Phosphonooxypyruvate <=> O-Phospho-L-serine. O-Phospho-L-serine + 2-Oxoglutarate <=> 3-Phosphonooxypyruvate + L-Glutamate (R04173, EC 2.6.1.52). Catalysed by phosphoserine aminotransferase: C1M51_16455.
3) O-Phospho-L-serine => L-Serine. O-Phospho-L-serine + H2O <=> L-Serine + Orthophosphate (R00582, EC 3.1.3.3). Catalysed by phosphoserine phosphatase: serB (C1M51_00360).

Glycine cleavage system (module M00621, complete in this genome)
1) Glycine + Lipoylprotein <=> [Protein]-S8-aminomethyldihydrolipoyllysine + CO2 (R03425, EC 1.4.4.2). Catalysed by glycine cleavage system P protein (glycine dehydrogenase): C1M51_01060.
2) [Protein]-S8-aminomethyldihydrolipoyllysine + Tetrahydrofolate <=> Dihydrolipoylprotein + 5,10-Methylenetetrahydrofolate + Ammonia (R04125, EC 2.1.2.10). Catalysed by glycine cleavage system T protein (aminomethyltransferase): gcvT (C1M51_01050).
3) Dihydrolipoylprotein => Lipoylprotein. Dihydrolipoylprotein + NAD+ <=> Lipoylprotein + NADH + H+ (R03815, EC 1.8.1.4). Catalysed by dihydrolipoyl dehydrogenase: C1M51_16200, lpdA (C1M51_17070), lpdA (C1M51_17555).
4) From the substrate of step 2: Glycine + Tetrahydrofolate => Ammonia + 5,10-Methylenetetrahydrofolate. Glycine + Tetrahydrofolate + NAD+ <=> 5,10-Methylenetetrahydrofolate + Ammonia + CO2 + NADH + H+ (R01221, EC 1.4.1.27). Catalysed by glycine cleavage system P protein (glycine dehydrogenase): C1M51_01060; dihydrolipoyl dehydrogenase: C1M51_16200, lpdA; glycine cleavage system T protein (aminomethyltransferase): gcvT; glycine cleavage system H protein: gcvH (C1M51_01055).

Further reactions
  Glycine <=> L-Serine. 5,10-Methylenetetrahydrofolate + Glycine + H2O <=> Tetrahydrofolate + L-Serine (R00945, EC 2.1.2.1). Catalysed by glycine hydroxymethyltransferase: glyA (C1M51_05935), glyA (C1M51_14050).
  L-Serine => Pyruvate. L-Serine <=> Pyruvate + Ammonia (R00220, EC 4.3.1.17, 4.3.1.19). Catalysed by L-serine dehydratase: C1M51_01070; threonine dehydratase: ilvA (C1M51_05240), C1M51_08725.
  L-Threonine <=> Glycine. L-Threonine <=> Glycine + Acetaldehyde (R00751, EC 4.1.2.48). Catalysed by threonine aldolase: C1M51_01065.
  Glycine <=> Glyoxylate. Glycine + 2-Oxoglutarate <=> Glyoxylate + L-Glutamate (R00372, EC 2.6.1.44). Catalysed by alanine-glyoxylate transaminase / serine-glyoxylate transaminase / serine-pyruvate transaminase: C1M51_05930.
  Glycine <=> L-Allothreonine. L-Allothreonine <=> Glycine + Acetaldehyde (R06171, EC 4.1.2.48). Catalysed by threonine aldolase: C1M51_01065.
  L-Threonine => 2-Oxobutanoate. L-Threonine <=> 2-Oxobutanoate + Ammonia (R00996, EC 4.3.1.19). Catalysed by threonine dehydratase: ilvA, C1M51_08725.
  L-Serine <=> Hydroxypyruvate. L-Serine + Pyruvate <=> Hydroxypyruvate + L-Alanine (R00585, EC 2.6.1.51). Catalysed by alanine-glyoxylate transaminase / serine-glyoxylate transaminase / serine-pyruvate transaminase: C1M51_05930.
  L-Serine <=> Glycine. L-Serine + Glyoxylate <=> Hydroxypyruvate + Glycine (R00588, EC 2.6.1.45). Catalysed by alanine-glyoxylate transaminase / serine-glyoxylate transaminase / serine-pyruvate transaminase: C1M51_05930.
  L-Serine => Phosphatidylserine. CDP-diacylglycerol + L-Serine <=> CMP + Phosphatidylserine (R01800, EC 2.7.8.8). Catalysed by CDP-diacylglycerol---serine O-phosphatidyltransferase: pssA (C1M51_17180), C1M51_17385.
  L-Serine => L-Tryptophan. L-Serine + Indoleglycerol phosphate <=> L-Tryptophan + D-Glyceraldehyde 3-phosphate + H2O (R02722, EC 4.2.1.20). Catalysed by tryptophan synthase alpha chain: C1M51_16900; tryptophan synthase beta chain: trpB (C1M51_16895).
  D-Glycerate <=> Hydroxypyruvate. D-Glycerate + NAD+ <=> Hydroxypyruvate + NADH + H+ (R01388, EC 1.1.1.29, 1.1.1.81). Catalysed by glycerate dehydrogenase: C1M51_05925; glyoxylate/hydroxypyruvate/2-ketogluconate reductase: C1M51_00655; glyoxylate/hydroxypyruvate reductase: C1M51_10250.
  D-Glycerate <=> Hydroxypyruvate. D-Glycerate + NADP+ <=> Hydroxypyruvate + NADPH + H+ (R01392, EC 1.1.1.79, 1.1.1.81). Catalysed by glyoxylate/hydroxypyruvate/2-ketogluconate reductase: C1M51_00655; glyoxylate/hydroxypyruvate reductase: C1M51_10250.
  D-Glycerate => 2-Phospho-D-glycerate. D-Glycerate + ATP <=> 2-Phospho-D-glycerate + ADP (R08572, EC 2.7.1.165). Catalysed by glycerate 2-kinase: C1M51_04370, C1M51_05940.
  2-Phospho-D-glycerate <=> 3-Phospho-D-glycerate (R01518, EC 5.4.2.11). Catalysed by 2,3-bisphosphoglycerate-dependent phosphoglycerate mutase: C1M51_12675; 2,3-bisphosphoglycerate-dependent phosphoglycerate mutase: C1M51_10870.

Modules complete in this genome
  Serine biosynthesis, glycerate-3P => serine (M00020)
  Threonine biosynthesis, aspartate => homoserine => threonine (M00018)
  Glycine cleavage system (M00621)
